Protein translocation > nucleus > nucleocytoplasmic transport > nuclear pore complex (NPC) > outer ring > scaffold nucleoporin (NUP107)
Avicennia marina, MapMan bin assignment (PLAZA 5.0)

Identifier: 23.5.1.1.1.2
Parent bin: Protein translocation > nucleus > nucleocytoplasmic transport > nuclear pore complex (NPC) > outer ring

Genes assigned to this bin (1):
- MSTRG.4545
